MapMan bin: External stimuli response > symbiont > symbiosis signalling pathway > symbiosis factor (VAPYRIN)
Species: Davidia involucrata
Database: MapMan bin assignment (PLAZA 5.0)
Identifier: 26.10.1.10
Parent bin: External stimuli response > symbiont > symbiosis signalling pathway

Genes assigned to this bin (3):
- Dinv25066
- Dinv05570
- Dinv25111
